A KEGG organism pathway
Organism: Bradyrhizobium canariense (Prokaryotes > Bacteria > Alphaproteobacteria > Bradyrhizobium)
The steps and any description are KEGG's general ones. This genome's genes are matched to them by orthology.

[Reactions]
  L-Tyrosine => L-Tyrosyl-tRNA(Tyr). ATP + L-Tyrosine + tRNA(Tyr) <=> AMP + Diphosphate + L-Tyrosyl-tRNA(Tyr) (R02918, EC 6.1.1.1). Catalysed by tyrosyl-tRNA synthetase: tyrS (BcanWSM471_18940).
  L-Alanine => L-Alanyl-tRNA. ATP + L-Alanine + tRNA(Ala) <=> AMP + Diphosphate + L-Alanyl-tRNA (R03038, EC 6.1.1.7). Catalysed by alanyl-tRNA synthetase: alaS (BcanWSM471_25515).
  L-Arginine => L-Arginyl-tRNA(Arg). ATP + L-Arginine + tRNA(Arg) <=> AMP + Diphosphate + L-Arginyl-tRNA(Arg) (R03646, EC 6.1.1.19). Catalysed by arginyl-tRNA synthetase: argS (BcanWSM471_21285).
  L-Asparaginyl-tRNA(Asn) => L-Aspartyl-tRNA(Asn). L-Asparaginyl-tRNA(Asn) + L-Glutamate + Orthophosphate + ADP <=> L-Aspartyl-tRNA(Asn) + L-Glutamine + ATP + H2O (R04212, EC 6.3.5.6). Catalysed by aspartyl-tRNA(Asn)/glutamyl-tRNA(Gln) amidotransferase subunit A: BcanWSM471_05375, BcanWSM471_14085, BcanWSM471_15430, BcanWSM471_15975, gatA (BcanWSM471_22660), BcanWSM471_24785, BcanWSM471_29975; aspartyl-tRNA(Asn)/glutamyl-tRNA(Gln) amidotransferase subunit B: gatB (BcanWSM471_22650); aspartyl-tRNA(Asn)/glutamyl-tRNA(Gln) amidotransferase subunit C: gatC (BcanWSM471_22670).
  L-Cysteine => L-Cysteinyl-tRNA(Cys). ATP + L-Cysteine + tRNA(Cys) <=> AMP + Diphosphate + L-Cysteinyl-tRNA(Cys) (R03650, EC 6.1.1.16). Catalysed by cysteinyl-tRNA synthetase: cysS (BcanWSM471_16385).
  L-Glutamine => Glutaminyl-tRNA. ATP + L-Glutamine + tRNA(Gln) <=> AMP + Diphosphate + Glutaminyl-tRNA (R03652, EC 6.1.1.18). Catalysed by glutaminyl-tRNA synthetase: BcanWSM471_21565.
  Glutaminyl-tRNA => L-Glutamyl-tRNA(Gln). Glutaminyl-tRNA + L-Glutamate + Orthophosphate + ADP <=> L-Glutamyl-tRNA(Gln) + L-Glutamine + ATP + H2O (R03905, EC 6.3.5.7). Catalysed by aspartyl-tRNA(Asn)/glutamyl-tRNA(Gln) amidotransferase subunit A: BcanWSM471_05375, BcanWSM471_14085, BcanWSM471_15430, BcanWSM471_15975, gatA, BcanWSM471_24785, BcanWSM471_29975; aspartyl-tRNA(Asn)/glutamyl-tRNA(Gln) amidotransferase subunit B: gatB; aspartyl-tRNA(Asn)/glutamyl-tRNA(Gln) amidotransferase subunit C: gatC.
  Glycine => Glycyl-tRNA(Gly). ATP + Glycine + tRNA(Gly) <=> AMP + Diphosphate + Glycyl-tRNA(Gly) (R03654, EC 6.1.1.14). Catalysed by glycyl-tRNA synthetase alpha chain: BcanWSM471_11760; glycyl-tRNA synthetase beta chain: glyS (BcanWSM471_11765).
  L-Histidine => L-Histidyl-tRNA(His). ATP + L-Histidine + tRNA(His) <=> AMP + Diphosphate + L-Histidyl-tRNA(His) (R03655, EC 6.1.1.21). Catalysed by histidyl-tRNA synthetase: hisS (BcanWSM471_32770).
  L-Isoleucine => L-Isoleucyl-tRNA(Ile). ATP + L-Isoleucine + tRNA(Ile) <=> AMP + Diphosphate + L-Isoleucyl-tRNA(Ile) (R03656, EC 6.1.1.5). Catalysed by isoleucyl-tRNA synthetase: ileS (BcanWSM471_32900).
  L-Leucine => L-Leucyl-tRNA. ATP + L-Leucine + tRNA(Leu) <=> AMP + Diphosphate + L-Leucyl-tRNA (R03657, EC 6.1.1.4). Catalysed by leucyl-tRNA synthetase: leuS (BcanWSM471_01240).
  L-Lysine => L-Lysyl-tRNA. ATP + L-Lysine + tRNA(Lys) <=> AMP + Diphosphate + L-Lysyl-tRNA (R03658, EC 6.1.1.6). Catalysed by lysyl-tRNA synthetase, class I: BcanWSM471_04860.
  L-Methionine => L-Methionyl-tRNA. ATP + L-Methionine + tRNA(Met) <=> AMP + Diphosphate + L-Methionyl-tRNA (R03659, EC 6.1.1.10). Catalysed by methionyl-tRNA synthetase: metG (BcanWSM471_20340).
  L-Methionyl-tRNA + 10-Formyltetrahydrofolate <=> Tetrahydrofolate + N-Formylmethionyl-tRNA (R03940, EC 2.1.2.9). Catalysed by methionyl-tRNA formyltransferase: fmt (BcanWSM471_03495), BcanWSM471_20955.
  L-Phenylalanine => L-Phenylalanyl-tRNA(Phe). ATP + L-Phenylalanine + tRNA(Phe) <=> AMP + Diphosphate + L-Phenylalanyl-tRNA(Phe) (R03660, EC 6.1.1.20). Catalysed by phenylalanyl-tRNA synthetase alpha chain: pheS (BcanWSM471_00855); phenylalanyl-tRNA synthetase beta chain: pheT (BcanWSM471_00865).
  L-Proline => L-Prolyl-tRNA(Pro). ATP + L-Proline + tRNA(Pro) <=> AMP + Diphosphate + L-Prolyl-tRNA(Pro) (R03661, EC 6.1.1.15). Catalysed by prolyl-tRNA synthetase: BcanWSM471_21750.
  L-Serine => L-Seryl-tRNA(Ser). ATP + L-Serine + tRNA(Ser) <=> AMP + Diphosphate + L-Seryl-tRNA(Ser) (R03662, EC 6.1.1.11). Catalysed by seryl-tRNA synthetase: serS (BcanWSM471_21245).
  L-Threonine => L-Threonyl-tRNA(Thr). ATP + L-Threonine + tRNA(Thr) <=> AMP + Diphosphate + L-Threonyl-tRNA(Thr) (R03663, EC 6.1.1.3). Catalysed by threonyl-tRNA synthetase: thrS (BcanWSM471_24470).
  L-Tryptophan => L-Tryptophanyl-tRNA(Trp). ATP + L-Tryptophan + tRNA(Trp) <=> AMP + Diphosphate + L-Tryptophanyl-tRNA(Trp) (R03664, EC 6.1.1.2). Catalysed by tryptophanyl-tRNA synthetase: trpS (BcanWSM471_00355).
  L-Valine => L-Valyl-tRNA(Val). ATP + L-Valine + tRNA(Val) <=> AMP + Diphosphate + L-Valyl-tRNA(Val) (R03665, EC 6.1.1.9). Catalysed by valyl-tRNA synthetase: BcanWSM471_20120.
  L-Aspartate => L-Aspartyl-tRNA(Asp). tRNA(Asp) + L-Aspartate + ATP <=> L-Aspartyl-tRNA(Asp) + Diphosphate + AMP (R05577, EC 6.1.1.12). Catalysed by aspartyl-tRNA synthetase: aspS (BcanWSM471_18015).
  L-Glutamate => L-Glutamyl-tRNA(Glu). tRNA(Glu) + L-Glutamate + ATP <=> L-Glutamyl-tRNA(Glu) + Diphosphate + AMP (R05578, EC 6.1.1.17). Catalysed by glutamyl-tRNA synthetase: gltX (BcanWSM471_21570).
  L-Serine => L-Seryl-tRNA(Sec). ATP + L-Serine + tRNA(Sec) <=> AMP + Diphosphate + L-Seryl-tRNA(Sec) (R08218, EC 6.1.1.11). Catalysed by seryl-tRNA synthetase: serS.

[Other genes on the map]
  BcanWSM471_00685: tRNA-Ala [K14218]
  BcanWSM471_01590: tRNA-Ala [K14218]
  BcanWSM471_34000: tRNA-Ala [K14218]
  BcanWSM471_03260: tRNA-Arg [K14219]
  BcanWSM471_03565: tRNA-Arg [K14219]
  BcanWSM471_19920: tRNA-Arg [K14219]
  BcanWSM471_23550: tRNA-Arg [K14219]
  BcanWSM471_36410: tRNA-Arg [K14219]
  BcanWSM471_20095: tRNA-Asn [K14220]
  BcanWSM471_22015: tRNA-Asp [K14221]
  BcanWSM471_20045: tRNA-Cys [K14222]
  BcanWSM471_12470: tRNA-Gln [K14223]
  BcanWSM471_16830: tRNA-Gln [K14223]
  BcanWSM471_19660: tRNA-Glu [K14224]
  BcanWSM471_32110: tRNA-Glu [K14224]
  BcanWSM471_01390: tRNA-Gly [K14225]
  BcanWSM471_24225: tRNA-Gly [K14225]
  BcanWSM471_35270: tRNA-Gly [K14225]
  BcanWSM471_32410: tRNA-His [K14226]
  BcanWSM471_34005: tRNA-Ile [K14227]
  BcanWSM471_00790: tRNA-Leu [K14228]
  BcanWSM471_22100: tRNA-Leu [K14228]
  BcanWSM471_23230: tRNA-Leu [K14228]
  BcanWSM471_24725: tRNA-Leu [K14228]
  BcanWSM471_34365: tRNA-Leu [K14228]
  BcanWSM471_20855: tRNA-Lys [K14229]
  BcanWSM471_28205: tRNA-Lys [K14229]
  BcanWSM471_05545: tRNA-Met [K14230]
  BcanWSM471_09670: tRNA-Ile [K14230]
  BcanWSM471_30555: tRNA-Met [K14230]
  BcanWSM471_34700: tRNA-Phe [K14231]
  BcanWSM471_11955: tRNA-Pro [K14232]
  BcanWSM471_19790: tRNA-Pro [K14232]
  BcanWSM471_22325: tRNA-Pro [K14232]
  BcanWSM471_02230: tRNA-Ser [K14233]
  BcanWSM471_02595: tRNA-Ser [K14233]
  BcanWSM471_20490: tRNA-Ser [K14233]
  BcanWSM471_22640: tRNA-Ser [K14233]
  BcanWSM471_01525: tRNA-Thr [K14234]
  BcanWSM471_24295: tRNA-Thr [K14234]
  BcanWSM471_34775: tRNA-Thr [K14234]
  BcanWSM471_24090: tRNA-Trp [K14235]
  BcanWSM471_24270: tRNA-Tyr [K14236]
  BcanWSM471_09080: tRNA-Val [K14237]
  BcanWSM471_22070: tRNA-Val [K14237]
  BcanWSM471_33545: tRNA-Val [K14237]

The pathway described above: Aminoacyl-tRNA biosynthesis - Bradyrhizobium canariense
KEGG pathway bcan00970
Class: Genetic Information Processing > Translation
